Folate biosynthesis in Caldicoprobacter oshimai DSM 21659
Subsystem of EMBL GEMs Caldicoprobacter oshimai DSM 21659, a genome-scale metabolic model of Caldicoprobacter oshimai DSM 21659. It holds 3 reactions.
The model file names no subsystems; reactions are grouped by the subsystem or pathway that their identifiers have in BiGG, VMH, KEGG or MetaCyc, so a group may be only a fragment of its pathway.

- Dihydroneopterin -> Glycolaldehyde + 2 Amino 4 hydroxy 6 hydroxymethyl 7 8 dihydropteridine in the cytosol. Dihydroneopterin aldolase, no gene assigned.
- 4-Aminobenzoate + 2 Amino 4 hydroxy 6 hydroxymethyl 7 8 dihydropteridine -> Dihydropteroate + H2O in the cytosol. Dihydropteroate synthase, no gene assigned.
- Chorismate + Ammonium -> 4-amino-4-deoxychorismate + H2O in the cytosol. PABB (EC 2.6.1.85), no gene assigned.